Lipopolysaccharide biosynthesis - Lysobacter gummosus
KEGG pathway lgu00540
Organism: Lysobacter gummosus (Prokaryotes > Bacteria > other Gammaproteobacteria > Lysobacter)
Projected from a reference pathway through KEGG orthologs, so not all of it need apply to this organism.
Class: Metabolism > Glycan biosynthesis and metabolism

[KDO2-lipid A biosynthesis, Raetz pathway, LpxL-LpxM type (module M00060, partly present)]
1. UDP-N-acetyl-alpha-D-glucosamine => UDP-3-O-(3-hydroxytetradecanoyl)-N-acetylglucosamine. (3R)-3-Hydroxytetradecanoyl-[acyl-carrier protein] + UDP-N-acetyl-alpha-D-glucosamine <=> Acyl-carrier protein + UDP-3-O-(3-hydroxytetradecanoyl)-N-acetylglucosamine (R04567, EC 2.3.1.129). Catalysed by UDP-N-acetylglucosamine acyltransferase: lpxA (LG3211_3330).
2. UDP-3-O-(3-hydroxytetradecanoyl)-N-acetylglucosamine => UDP-3-O-(3-hydroxytetradecanoyl)-D-glucosamine. UDP-3-O-(3-hydroxytetradecanoyl)-N-acetylglucosamine + H2O <=> UDP-3-O-(3-hydroxytetradecanoyl)-D-glucosamine + Acetate (R04587, EC 3.5.1.108). Catalysed by UDP-3-O-[3-hydroxymyristoyl] N-acetylglucosamine deacetylase: lpxC (LG3211_4070).
3. UDP-3-O-(3-hydroxytetradecanoyl)-D-glucosamine => UDP-2,3-bis(3-hydroxytetradecanoyl)glucosamine. UDP-3-O-(3-hydroxytetradecanoyl)-D-glucosamine + (3R)-3-Hydroxytetradecanoyl-[acyl-carrier protein] <=> UDP-2,3-bis(3-hydroxytetradecanoyl)glucosamine + Acyl-carrier protein (R04550, EC 2.3.1.191). Catalysed by UDP-3-O-[3-hydroxymyristoyl] glucosamine N-acyltransferase: lpxD (LG3211_3328).
4. UDP-2,3-bis(3-hydroxytetradecanoyl)glucosamine => Lipid X. UDP-2,3-bis(3-hydroxytetradecanoyl)glucosamine + H2O <=> UMP + Lipid X (R04549, EC 3.6.1.54). Catalysed by UDP-2,3-diacylglucosamine hydrolase: lpxH (LG3211_1379).
5. UDP-2,3-bis(3-hydroxytetradecanoyl)glucosamine + Lipid X => Lipid A disaccharide. UDP-2,3-bis(3-hydroxytetradecanoyl)glucosamine + Lipid X <=> UDP + Lipid A disaccharide (R04606, EC 2.4.1.182). Catalysed by lipid-A-disaccharide synthase: lpxB (LG3211_3332).
6. Lipid A disaccharide => 2,3,2'3'-Tetrakis(3-hydroxytetradecanoyl)-D-glucosaminyl-1,6-beta-D-glucosamine 1,4'-bisphosphate. ATP + Lipid A disaccharide <=> ADP + 2,3,2'3'-Tetrakis(3-hydroxytetradecanoyl)-D-glucosaminyl-1,6-beta-D-glucosamine 1,4'-bisphosphate (R04657, EC 2.7.1.130). Catalysed by tetraacyldisaccharide 4'-kinase: lpxK (LG3211_3041).
7. 2,3,2'3'-Tetrakis(3-hydroxytetradecanoyl)-D-glucosaminyl-1,6-beta-D-glucosamine 1,4'-bisphosphate => 3-Deoxy-D-manno-octulosonyl-lipid IV(A). 2,3,2'3'-Tetrakis(3-hydroxytetradecanoyl)-D-glucosaminyl-1,6-beta-D-glucosamine 1,4'-bisphosphate + CMP-3-deoxy-D-manno-octulosonate <=> 3-Deoxy-D-manno-octulosonyl-lipid IV(A) + CMP (R04658, EC 2.4.99.12). Catalysed by 3-deoxy-D-manno-octulosonic-acid transferase: kdtA (LG3211_0856).
8. 3-Deoxy-D-manno-octulosonyl-lipid IV(A) => KDO2-lipid IVA. 3-Deoxy-D-manno-octulosonyl-lipid IV(A) + CMP-3-deoxy-D-manno-octulosonate <=> KDO2-lipid IVA + CMP (R05074, EC 2.4.99.13). Catalysed by 3-deoxy-D-manno-octulosonic-acid transferase: kdtA.
9. KDO2-lipid IVA => Lauroyl-KDO2-lipid IV(A). Dodecanoyl-[acyl-carrier protein] + KDO2-lipid IVA <=> Lauroyl-KDO2-lipid IV(A) + Acyl-carrier protein (R05146, EC 2.3.1.241). Catalysed by Kdo2-lipid IVA lauroyltransferase/acyltransferase: lpxL (LG3211_0855), LG3211_4928.
10. Lauroyl-KDO2-lipid IV(A) => KDO2-lipid A. Reaction R05075. No gene is listed for this step.

[Further reactions]
  1-Dephospho-KDO2-lipid A => 1-PEtN-KDO2-lipid A. Phosphatidylethanolamine + 1-Dephospho-KDO2-lipid A <=> Diacylglycerol + 1-PEtN-KDO2-lipid A (R12202, EC 2.7.8.43). Catalysed by lipid A ethanolaminephosphotransferase: LG3211_4988.
  4'-Dephosphorylated 1-PEtN-KDO-lipid A => H. pylori KDO-lipid A. 4'-Dephosphorylated 1-PEtN-KDO-lipid A + H2O <=> H. pylori KDO-lipid A + (R)-3-(Tetradecanoyloxy)hexadecanoic acid (R12204, EC 3.1.1.-). Catalysed by lipid A 3-O-deacylase: LG3211_4530.
  3-Deoxy-D-manno-octulosonyl-lipid IV(A) => 4-O-Phospho-alpha-Kdo-(2->6)-lipid IVA. 3-Deoxy-D-manno-octulosonyl-lipid IV(A) + ATP <=> 4-O-Phospho-alpha-Kdo-(2->6)-lipid IVA + ADP (R09767, EC 2.7.1.166). Catalysed by 3-deoxy-D-manno-octulosonic acid kinase: LG3211_1704.
  KDO2-lipid A => KDO2-lipid A 1-(2-aminoethyl diphosphate). Phosphatidylethanolamine + KDO2-lipid A <=> Diacylglycerol + KDO2-lipid A 1-(2-aminoethyl diphosphate) (R11555, EC 2.7.8.43). Catalysed by lipid A ethanolaminephosphotransferase: LG3211_4988.
  KDO2-lipid A 1-(2-aminoethyl diphosphate) => KDO2-lipid A 1,4'-bis(2-aminoethyl diphosphate). Phosphatidylethanolamine + KDO2-lipid A 1-(2-aminoethyl diphosphate) <=> Diacylglycerol + KDO2-lipid A 1,4'-bis(2-aminoethyl diphosphate) (R11557, EC 2.7.8.43). Catalysed by lipid A ethanolaminephosphotransferase: LG3211_4988.
  KDO2-lipid A => 3'-O-Deacylated KDO2-lipid A. KDO2-lipid A + H2O <=> 3'-O-Deacylated KDO2-lipid A + (R)-3-(Tetradecanoyloxy)tetradecanoic acid (R12196, EC 3.1.1.-). Catalysed by lipid A 3-O-deacylase: LG3211_4530.
  KDO2-lipid A => (S)-2-Hydroxymyristate-modified lipid A. KDO2-lipid A + 2-Oxoglutarate + Oxygen <=> (S)-2-Hydroxymyristate-modified lipid A + Succinate + CO2 (R12210, EC 1.14.11.-). Catalysed by beta-hydroxylase: LG3211_4104.
  Octadecanoyl-[acyl-carrier protein] + H. pylori KDO2-lipid IVA <=> Stearoyl-KDO2-lipid IVA + Acyl-carrier protein (R12193, EC 2.3.1.-). Catalysed by Kdo2-lipid IVA lauroyltransferase/acyltransferase: lpxL, LG3211_4928.
  3-Deoxy-D-manno-octulosonyl-lipid IV(A) + CMP-3-deoxy-D-manno-octulosonate <=> Di[3-deoxy-D-manno-octulosonyl]-lipid IV(A) + CMP (R06285, EC 2.4.99.13). Catalysed by 3-deoxy-D-manno-octulosonic-acid transferase: kdtA.
